A KEGG organism pathway
Organism: Corynebacterium durum (Prokaryotes > Bacteria > Actinomycetota > Corynebacterium)
Projected from a reference pathway through KEGG orthologs, so not all of it need apply to this organism.

Genes:
rpoA (CDUR_02290): DNA-directed RNA polymerase subunit alpha [K03040; EC 2.7.7.6]
rpoB (CDUR_01935): DNA-directed RNA polymerase subunit beta [K03043; EC 2.7.7.6]
rpoC (CDUR_01940): DNA-directed RNA polymerase subunit beta' [K03046; EC 2.7.7.6]
rpoZ (CDUR_07115): DNA-directed RNA polymerase subunit omega [K03060; EC 2.7.7.6]

The pathway described above: RNA polymerase - Corynebacterium durum
KEGG pathway cdur03020
Class: Genetic Information Processing > Transcription
